Pathway: Lysine degradation - Shewanella psychropiezotolerans
KEGG pathway spsh00310
Organism: Shewanella psychropiezotolerans (Prokaryotes > Bacteria > other Gammaproteobacteria > Shewanella)
The steps and any description are KEGG's general ones. This genome's genes are matched to them by orthology.
Only part of this genome's gene assignments is listed here.
Class: Metabolism > Amino acid metabolism

## Reactions
* 5-Aminopentanoate <=> 5-Oxopentanoate. 5-Aminopentanoate + 2-Oxoglutarate <=> 5-Oxopentanoate + L-Glutamate (R02274, EC 2.6.1.48). Catalysed by 4-aminobutyrate aminotransferase / (S)-3-amino-2-methylpropionate transaminase / 5-aminovalerate transaminase: gabT (FM037_04185).
* 5-Oxopentanoate <=> Glutarate. 5-Oxopentanoate + NAD+ + H2O <=> Glutarate + NADH + H+ (R02401, EC 1.2.1.20). Catalysed by succinate-semialdehyde dehydrogenase / glutarate-semialdehyde dehydrogenase: FM037_04180.
* Glutaryl-CoA => Crotonoyl-CoA. Glutaryl-CoA + Electron-transferring flavoprotein <=> Crotonoyl-CoA + Reduced electron-transferring flavoprotein + CO2 (R02488, EC 1.3.8.6). Catalysed by glutaryl-CoA dehydrogenase: FM037_22875.
* Crotonoyl-CoA => (S)-3-Hydroxybutanoyl-CoA. (S)-3-Hydroxybutanoyl-CoA <=> Crotonoyl-CoA + H2O (R03026, EC 4.2.1.17). Catalysed by 3-hydroxyacyl-CoA dehydrogenase / enoyl-CoA hydratase / 3-hydroxybutyryl-CoA epimerase: fadJ (FM037_18595); 3-hydroxyacyl-CoA dehydrogenase / enoyl-CoA hydratase / 3-hydroxybutyryl-CoA epimerase / enoyl-CoA isomerase: fadB (FM037_00115).
* (S)-3-Hydroxybutanoyl-CoA <=> Acetoacetyl-CoA. (S)-3-Hydroxybutanoyl-CoA + NAD+ <=> Acetoacetyl-CoA + NADH + H+ (R01975, EC 1.1.1.35). Catalysed by 3-hydroxyacyl-CoA dehydrogenase / enoyl-CoA hydratase / 3-hydroxybutyryl-CoA epimerase: fadJ; 3-hydroxyacyl-CoA dehydrogenase / enoyl-CoA hydratase / 3-hydroxybutyryl-CoA epimerase / enoyl-CoA isomerase: fadB.
* Acetoacetyl-CoA => Acetyl-CoA. 2 Acetyl-CoA <=> CoA + Acetoacetyl-CoA (R00238, EC 2.3.1.9). Catalysed by acetyl-CoA C-acetyltransferase: FM037_19765.
* L-Lysine <=> D-Lysine (R00460, EC 5.1.1.10). Catalysed by amino-acid racemase: FM037_17310.
* [Dihydrolipoyllysine-residue succinyltransferase] S-glutaryldihydrolipoyllysine => Glutaryl-CoA. Glutaryl-CoA + Enzyme N6-(dihydrolipoyl)lysine <=> CoA + [Dihydrolipoyllysine-residue succinyltransferase] S-glutaryldihydrolipoyllysine (R02571, EC 2.3.1.61). Catalysed by 2-oxoglutarate dehydrogenase E2 component (dihydrolipoamide succinyltransferase): odhB (FM037_17780).
* Enzyme N6-(dihydrolipoyl)lysine => Enzyme N6-(lipoyl)lysine. Enzyme N6-(dihydrolipoyl)lysine + NAD+ <=> Enzyme N6-(lipoyl)lysine + NADH + H+ (R07618, EC 1.8.1.4). Catalysed by dihydrolipoyl dehydrogenase: lpdA (FM037_01750).
